Protein export - Bacillus atrophaeus
KEGG pathway bae03060
Organism: Bacillus atrophaeus (Prokaryotes > Bacteria > Bacilli > Bacillus)
Projected from a reference pathway through KEGG orthologs, so not all of it need apply to this organism.
Class: Genetic Information Processing > Folding, sorting and degradation

Genes:
- secY (BATR1942_19290): preprotein translocase subunit SecY [K03076]
- secE (BATR1942_19110): preprotein translocase subunit SecE [K03073]
- secG (BATR1942_14780): preprotein translocase subunit SecG [K03075]
- BATR1942_11555: bifunctional preprotein translocase subunit SecD/SecF [K12257]
- yajC (BATR1942_11580): preprotein translocase subunit YajC [K03210]
- BATR1942_18600: OxaA-like protein precursor [K03217]
- BATR1942_10255: OxaA-like protein precursor [K03217]
- BATR1942_15540: preprotein translocase subunit SecA [K03070; EC 7.4.2.8]
- BATR1942_05780: signal recognition particle protein [K03106; EC 3.6.5.4]
- BATR1942_05770: signal recognition particle-docking protein FtsY [K03110]
- BATR1942_19970: twin-arginine pre-protein translocation pathway protein [K03116]
- BATR1942_00510: component of the twin-arginine pre-protein translocation pathway [K03116]
- BATR1942_19975: twin-arginine pre-protein translocation pathway protein [K03118]
- BATR1942_00515: component of the twin-arginine pre-protein translocation pathway [K03118]
- BATR1942_09535: type I signal peptidase [K03100; EC 3.4.21.89]
- BATR1942_02890: signal peptidase I [K03100; EC 3.4.21.89]
- BATR1942_04970: type I signal peptidase [K03100; EC 3.4.21.89]
- lspA (BATR1942_05520): lipoprotein signal peptidase [K03101; EC 3.4.23.36]
- BATR1942_10630: signal peptidase I [K13280; EC 3.4.21.89]
